AGORA2 Coprococcus eutactus ERR1022477: Lysine metabolism
Organism: Coprococcus eutactus ERR1022477
6 reactions and 5 genes.

1. N-acetyl-L,L-diaminopimelate deacetylase (DAPDA), EC 3.5.1.47
   H2O + N6-Acetyl-LL-2,6-diaminoheptanedioate ⇌ LL-2,6-Diaminoheptanedioate + Acetate  (cytosol)
   Genes: ERR1022477.contigs.RAST.CDS.1354

2. L,L-diaminopimelate aminotransferase (26DAPLLAT), EC 2.6.1.83
   LL-2,6-Diaminoheptanedioate + 2-Oxoglutarate ⇌ L-glutamate + H2O + H+ + 2,3,4,5-Tetrahydrodipicolinate  (cytosol)
   Genes: ERR1022477.contigs.RAST.CDS.2745

3. diaminopimelate epimerase (DAPE), EC 5.1.1.7
   LL-2,6-Diaminoheptanedioate ⇌ meso-2,6-Diaminoheptanedioate  (cytosol)
   Genes: ERR1022477.contigs.RAST.CDS.2746

4. diaminopimelate decarboxylase (DAPDC), EC 4.1.1.20
   meso-2,6-Diaminoheptanedioate + H+ → CO2 + L-lysine  (cytosol)
   Genes: ERR1022477.contigs.RAST.CDS.1246

5. lysine decarboxylase (LYSDC), EC 4.1.1.18
   H+ + L-lysine → 1,5-Diaminopentane + CO2  (cytosol)
   Genes: ERR1022477.contigs.RAST.CDS.1233

6. L-2-Amino-6-oxopimelate conversion to 2,3,4,5-Tetrahydrodipicolinate (spontaneous) (L2A6ODs)
   L-2-Amino-6-oxopimelate → H2O + H+ + 2,3,4,5-Tetrahydrodipicolinate  (cytosol)